Organism: Vaccinium macrocarpon
Source: MapMan bin assignment (PLAZA 5.0)

Genes assigned to this bin (2):
- vmacro06019
- vmacro19500

MapMan bin: RNA processing > RNA modification > N6-threonylcarbamoylation > KEOPS/EKC threonylcarbamoyl-AMP synthase complex > component CGI121
Identifier: 16.5.2.2.3
Parent bin: RNA processing > RNA modification > N6-threonylcarbamoylation > KEOPS/EKC threonylcarbamoyl-AMP synthase complex
